Organism: Vairimorpha apis BRL 01. Proteins placed by automatic annotation (unreviewed entries).

Sub-pathway: dUMP from dCTP (dUTP route)
Step 2 of 2: dUTP diphosphatase (EC 3.6.1.23). Genes: NAPIS_ORF01957 (T0L7P5)
  dUTP + H2O = dUMP + diphosphate + H(+) [RHEA:10248]

Pathway: dUMP biosynthesis (pyrimidine metabolism) in Vairimorpha apis BRL 01.
